Organism: Oryza sativa ssp. indica
Source: MapMan bin assignment (PLAZA 5.0)

Genes assigned to this bin (1):
- OsR498G0305220900.01

MapMan bin: Cell wall organisation > hemicellulose > xyloglucan > biosynthesis > 1,2-beta-galactosyltransferase (MUR3)
Identifier: 21.2.1.1.3
Parent bin: Cell wall organisation > hemicellulose > xyloglucan > biosynthesis
